One subsystem of ccrgem Chondrus 1.3, a genome-scale metabolic model of Chondrus crispus: 6 reactions and 9 genes.

1. 5,10-Methylenetetrahydrofolate:glycine hydroxymethyltransferase
   L-serine + a tetrahydrofolate <=> glycine + a 5,10-methylene-tetrahydrofolate + H2O  (cytosol)
   Genes: (CHC_T00009460001_1) or (CHC_T00008323001_1)

2. 5-methyltetrahydrofolate:NAD+ oxidoreductase
   NADH + H+ + a 5,10-methylene-tetrahydrofolate => an N5-methyl-tetrahydrofolate + NAD+  (cytosol)
   Genes: CHC_T00008486001_1

3. 5-Methyltetrahydrofolate:L-homocysteine S-methyltransferase
   L-homocysteine + an N5-methyl-tetrahydrofolate => a tetrahydrofolate + L-methionine  (cytosol)
   Genes: CHC_T00005524001_1

4. formate--tetrahydrofolate ligase
   formate + a tetrahydrofolate + ATP => an N10-formyl-tetrahydrofolate + ADP + phosphate  (cytosol)
   Genes: (CHC_T00009198001_1) or (CHC_T00009198001)

5. 5,10-Methenyltetrahydrofolate 5-hydrolase(decyclizing)
   a 5,10-methenyltetrahydrofolate + H2O <=> an N10-formyl-tetrahydrofolate + H+  (cytosol)
   Genes: (CHC_T00008670001_1) or (CHC_T00008680001_1)

6. Methylenetetrahydrofolate dehydrogenase
   a 5,10-methylene-tetrahydrofolate + NADP+ <=> a 5,10-methenyltetrahydrofolate + NADPH  (cytosol)
   Genes: (CHC_T00008670001_1) or (CHC_T00008680001_1) or (CHC_T00008680001)

Genes: CHC_T00009460001_1, CHC_T00008323001_1, CHC_T00009198001_1, CHC_T00009198001, CHC_T00008670001_1, CHC_T00008680001_1, CHC_T00008486001_1, CHC_T00005524001_1, CHC_T00008680001

Subsystem: folate transformations I